Aromatic Compound degradation in Gordonia rhizosphera NBRC 16068
Subsystem of EMBL GEMs Gordonia rhizosphera NBRC 16068, a genome-scale metabolic model of Gordonia rhizosphera NBRC 16068. It holds 9 reactions and 7 genes.
The model file names no subsystems; reactions are grouped by the subsystem or pathway that their identifiers have in BiGG, VMH, KEGG or MetaCyc, so a group may be only a fragment of its pathway.

1. Benzyl alcohol dehydrogenase, EC 1.1.1.90
   NAD+ + Benzyl alcohol <-> H+ + NADH + Benzaldehyde  (cytosol)
   Genes: WP_006333940.1 or WP_006337355.1

2. Benzaldehyde dehydrogenase, EC 1.2.1.29
   H2O + NAD+ + Benzaldehyde -> 2 H+ + NADH + Benzoate  (cytosol)

3. Succinyl:benzoate CoA transferase
   4 H+ + Succinyl-CoA + Benzoate <-> Succinate + Benzoyl-CoA  (cytosol)
   Genes: WP_006330258.1

4. Benzylsuccinate CoA-transferase, EC 2.8.3.15
   Succinyl-CoA + Benzylsuccinate <-> Succinate + Benzylsuccinyl-CoA  (cytosol)
   Genes: WP_006333060.1 and WP_040533669.1

5. Succinyl:4-hydroxybenzoate CoA transferase
   4-Hydroxybenzoate + Succinyl-CoA <-> Succinate + 4 hydroxybenoyl CoA  (cytosol)
   Genes: WP_006330258.1

6. Benzylsuccinyl-CoA dehydrogenase
   FADH2 + E-Phenylitaconyl-CoA -> FAD + Benzylsuccinyl-CoA  (cytosol)
   Genes: WP_006331824.1

7. Benzylsuccinate synthase, EC 4.1.99.11
   Fumarate + Toluene <-> Benzylsuccinate  (cytosol)

8. Phenylitaconyl-CoA hydratase, EC 4.2.1.-
   H2O + E-Phenylitaconyl-CoA <-> (Hydroxymethylphenyl)succinyl-CoA  (cytosol)
   Genes: WP_006336105.1

9. 2-[hydroxy(phenyl)methyl]-succinyl-CoA dehydrogenase
   NAD+ + (Hydroxymethylphenyl)succinyl-CoA <-> H+ + NADH + O-Succinylbenzoyl-CoA  (cytosol)